Secondary metabolism > phenolics > flavonoid biosynthesis > chalcones > chalcone synthase activity > chalcone synthase (CHS)
Tarenaya hassleriana, MapMan bin assignment (PLAZA 5.0)

Identifier: 9.2.2.2.1.1
Parent bin: Secondary metabolism > phenolics > flavonoid biosynthesis > chalcones > chalcone synthase activity

Genes assigned to this bin (3):
- THA.LOC104801099
- THA.LOC104801109
- THA.LOC104822426
